A KEGG organism pathway
Organism: Penaeus monodon (black tiger shrimp) (Eukaryotes > Animals > other Arthropods > Crustaceans)
The steps and any description are KEGG's general ones. This genome's genes are matched to them by orthology.

Reaction sequence 1:
Step 1: L-Tryptophan => L-Formylkynurenine. L-Tryptophan + Oxygen <=> L-Formylkynurenine (R00678, EC 1.13.11.11). Catalysed by tryptophan 2,3-dioxygenase: vermilion (119568843).
Step 2: L-Formylkynurenine => L-Kynurenine. L-Formylkynurenine + H2O <=> Formate + L-Kynurenine (R01959, EC 3.5.1.9). Catalysed by arylformamidase: 119588476, 119588478.
Step 3: L-Kynurenine => 3-Hydroxy-L-kynurenine. L-Kynurenine + Oxygen + NADPH + H+ <=> 3-Hydroxy-L-kynurenine + NADP+ + H2O (R01960, EC 1.14.13.9). Catalysed by kynurenine 3-monooxygenase: cn (119590172).
Step 4: 3-Hydroxy-L-kynurenine => 3-Hydroxyanthranilate. 3-Hydroxy-L-kynurenine + H2O <=> 3-Hydroxyanthranilate + L-Alanine (R02668, EC 3.7.1.3). Catalysed by kynureninase: 119575144, 119593621.
Step 5: 3-Hydroxyanthranilate => 2-Amino-3-carboxymuconate semialdehyde. 3-Hydroxyanthranilate + Oxygen <=> 2-Amino-3-carboxymuconate semialdehyde (R02665, EC 1.13.11.6). Catalysed by 3-hydroxyanthranilate 3,4-dioxygenase: 119573434.
Step 6: 2-Amino-3-carboxymuconate semialdehyde => 2-Aminomuconate semialdehyde. 2-Amino-3-carboxymuconate semialdehyde <=> 2-Aminomuconate semialdehyde + CO2 (R04323, EC 4.1.1.45). Catalysed by aminocarboxymuconate-semialdehyde decarboxylase: 119593390.
Step 7: 2-Aminomuconate semialdehyde => 2-Aminomuconate. 2-Aminomuconate semialdehyde + NAD+ + H2O <=> 2-Aminomuconate + H+ + NADH (R03889, EC 1.2.1.32). Catalysed by aminomuconate-semialdehyde dehydrogenase: 119585040.

Further reactions:
L-Tryptophan => 5-Hydroxy-L-tryptophan. Tetrahydrobiopterin + L-Tryptophan + Oxygen <=> 5-Hydroxy-L-tryptophan + Dihydrobiopterin + H2O (R01814, EC 1.14.16.4). Catalysed by tryptophan 5-monooxygenase: Trhn (119584979).
3-Hydroxyanthranilate => Cinnavalininate. 2 3-Hydroxyanthranilate + 4 Oxygen <=> Cinnavalininate + 2 Superoxide + 2 Hydrogen peroxide + 2 H+ (R02670, EC 1.11.1.6). Catalysed by catalase: 119592124.
Indole-3-acetaldehyde => Indole-3-acetate. Indole-3-acetaldehyde + NAD+ + H2O <=> Indole-3-acetate + NADH + H+ (R02678, EC 1.2.1.3). Catalysed by aldehyde dehydrogenase (NAD+): 119571262, 119576046, Aldh (119580967), 119584421; aldehyde dehydrogenase family 9 member A1: 119579016; aldehyde dehydrogenase family 7 member A1: Aldh7A1 (119581904).
L-Formylkynurenine => Formylanthranilate. L-Formylkynurenine + H2O <=> Formylanthranilate + L-Alanine (R03936, EC 3.7.1.3). Catalysed by kynureninase: 119575144, 119593621.
Formylanthranilate => Anthranilate. Formylanthranilate + H2O <=> Formate + Anthranilate (R00988, EC 3.5.1.9). Catalysed by arylformamidase: 119588476, 119588478.
L-Kynurenine => Anthranilate. L-Kynurenine + H2O <=> Anthranilate + L-Alanine (R00987, EC 3.7.1.3). Catalysed by kynureninase: 119575144, 119593621.
L-Kynurenine => 4-(2-Aminophenyl)-2,4-dioxobutanoate. L-Kynurenine + 2-Oxoglutarate <=> 4-(2-Aminophenyl)-2,4-dioxobutanoate + L-Glutamate (R01956, EC 2.6.1.7). Catalysed by kynurenine/2-aminoadipate aminotransferase: 119582445, 119582447, 119582500, 119582721, 119582776, 119582777, 119582778.
3-Hydroxy-L-kynurenine => 4-(2-Amino-3-hydroxyphenyl)-2,4-dioxobutanoate. 3-Hydroxy-L-kynurenine + 2-Oxoglutarate <=> 4-(2-Amino-3-hydroxyphenyl)-2,4-dioxobutanoate + L-Glutamate (R04171, EC 2.6.1.7). Catalysed by kynurenine/2-aminoadipate aminotransferase: 119582445, 119582447, 119582500, 119582721, 119582776, 119582777, 119582778.
2-Oxoadipate => Glutaryl-CoA. 2-Oxoadipate + CoA + NAD+ <=> Glutaryl-CoA + CO2 + NADH + H+ (R01933, EC 1.2.1.-). Catalysed by 2-oxoglutarate dehydrogenase E2 component (dihydrolipoamide succinyltransferase): 119589202; 2-oxoadipate dehydrogenase E1 component: 119582905.
Glutaryl-CoA => Crotonoyl-CoA. Glutaryl-CoA + Electron-transferring flavoprotein <=> Crotonoyl-CoA + Reduced electron-transferring flavoprotein + CO2 (R02488, EC 1.3.8.6). Catalysed by glutaryl-CoA dehydrogenase: 119574189.
Crotonoyl-CoA => (S)-3-Hydroxybutanoyl-CoA. (S)-3-Hydroxybutanoyl-CoA <=> Crotonoyl-CoA + H2O (R03026, EC 4.2.1.17). Catalysed by enoyl-CoA hydratase: Echs1 (119590706); enoyl-CoA hydratase / long-chain 3-hydroxyacyl-CoA dehydrogenase: Mtpalpha (119586483).
(S)-3-Hydroxybutanoyl-CoA => Acetoacetyl-CoA. (S)-3-Hydroxybutanoyl-CoA + NAD+ <=> Acetoacetyl-CoA + NADH + H+ (R01975, EC 1.1.1.35). Catalysed by 3-hydroxyacyl-CoA dehydrogenase: 119595576.
Acetoacetyl-CoA => Acetyl-CoA. 2 Acetyl-CoA <=> CoA + Acetoacetyl-CoA (R00238, EC 2.3.1.9). Catalysed by acetyl-CoA C-acetyltransferase: Acat2 (119577930), 119579933.
5-Hydroxy-N-formylkynurenine => 5-Hydroxykynurenine. 5-Hydroxy-N-formylkynurenine + H2O <=> 5-Hydroxykynurenine + Formate (R04911, EC 3.5.1.9). Catalysed by arylformamidase: 119588476, 119588478.
5-Hydroxyindoleacetaldehyde => 5-Hydroxyindoleacetate. 5-Hydroxyindoleacetaldehyde + NAD+ + H2O <=> 5-Hydroxyindoleacetate + H+ + NADH (R04903, EC 1.2.1.3). Catalysed by aldehyde dehydrogenase (NAD+): 119571262, 119576046, Aldh, 119584421; aldehyde dehydrogenase family 9 member A1: 119579016; aldehyde dehydrogenase family 7 member A1: Aldh7A1.

Other genes on the map:
119595859: hydroxyacyl-coenzyme

This pathway is Tryptophan metabolism - Penaeus monodon (black tiger shrimp).
KEGG pathway pmoo00380
Class: Metabolism > Amino acid metabolism

Modules complete in this genome:
Tryptophan metabolism, tryptophan => kynurenine => 2-aminomuconate (M00038)
